Fatty acid biosynthesis - Amygdalobacter indicium
KEGG pathway aim00061
Organism: Amygdalobacter indicium (Prokaryotes > Bacteria > Clostridia > Amygdalobacter)
Genes are placed on KEGG's reference pathway by orthology. The organism may not use every step.
Only part of this genome's gene assignments is listed here.
Class: Metabolism > Lipid metabolism

[Reactions]
Acetoacetyl-[acp] <=> (3R)-3-Hydroxybutanoyl-[acyl-carrier protein]. (3R)-3-Hydroxybutanoyl-[acyl-carrier protein] + NADP+ <=> Acetoacetyl-[acp] + NADPH + H+ (R04533, EC 1.1.1.100). Catalysed by 3-oxoacyl-[acyl-carrier protein] reductase: PYS61_05200.
3-Oxohexanoyl-[acp] <=> (3R)-3-Hydroxyhexanoyl-[acyl-carrier protein]. (3R)-3-Hydroxyhexanoyl-[acyl-carrier protein] + NADP+ <=> 3-Oxohexanoyl-[acp] + NADPH + H+ (R04953, EC 1.1.1.100). Catalysed by 3-oxoacyl-[acyl-carrier protein] reductase: PYS61_05200.
3-Oxooctanoyl-[acp] <=> (3R)-3-Hydroxyoctanoyl-[acyl-carrier protein]. (3R)-3-Hydroxyoctanoyl-[acyl-carrier protein] + NADP+ <=> 3-Oxooctanoyl-[acp] + NADPH + H+ (R04536, EC 1.1.1.100). Catalysed by 3-oxoacyl-[acyl-carrier protein] reductase: PYS61_05200.
3-Oxodecanoyl-[acp] <=> (3R)-3-Hydroxydecanoyl-[acyl-carrier protein]. (3R)-3-Hydroxydecanoyl-[acyl-carrier protein] + NADP+ <=> 3-Oxodecanoyl-[acp] + NADPH (R04534, EC 1.1.1.100). Catalysed by 3-oxoacyl-[acyl-carrier protein] reductase: PYS61_05200.
3-Oxododecanoyl-[acp] <=> (3R)-3-Hydroxydodecanoyl-[acyl-carrier protein]. (3R)-3-Hydroxydodecanoyl-[acyl-carrier protein] + NADP+ <=> 3-Oxododecanoyl-[acp] + NADPH + H+ (R04964, EC 1.1.1.100). Catalysed by 3-oxoacyl-[acyl-carrier protein] reductase: PYS61_05200.
3-Oxotetradecanoyl-[acp] <=> (3R)-3-Hydroxytetradecanoyl-[acyl-carrier protein]. (3R)-3-Hydroxytetradecanoyl-[acyl-carrier protein] + NADP+ <=> 3-Oxotetradecanoyl-[acp] + NADPH + H+ (R04566, EC 1.1.1.100). Catalysed by 3-oxoacyl-[acyl-carrier protein] reductase: PYS61_05200.
3-Oxohexadecanoyl-[acp] <=> (3R)-3-Hydroxypalmitoyl-[acyl-carrier protein]. (3R)-3-Hydroxypalmitoyl-[acyl-carrier protein] + NADP+ <=> 3-Oxohexadecanoyl-[acp] + NADPH + H+ (R04543, EC 1.1.1.100). Catalysed by 3-oxoacyl-[acyl-carrier protein] reductase: PYS61_05200.
Hexadecanoic acid => Palmitoyl-CoA. ATP + Hexadecanoic acid + CoA <=> AMP + Palmitoyl-CoA + Diphosphate (R01280, EC 6.2.1.3). Catalysed by long-chain-fatty-acid---CoA ligase: PYS61_03020, PYS61_03400.
3-Oxoacyl-[acyl-carrier protein] <=> (3R)-3-Hydroxyacyl-[acyl-carrier protein]. (3R)-3-Hydroxyacyl-[acyl-carrier protein] + NADP+ <=> 3-Oxoacyl-[acyl-carrier protein] + NADPH + H+ (R02767, EC 1.1.1.100). Catalysed by 3-oxoacyl-[acyl-carrier protein] reductase: PYS61_05200.
3-Oxostearoyl-[acp] <=> (3R)-3-Hydroxyoctadecanoyl-[acyl-carrier protein]. 3-Oxostearoyl-[acp] + NADPH + H+ <=> (3R)-3-Hydroxyoctadecanoyl-[acyl-carrier protein] + NADP+ (R07763, EC 1.1.1.100). Catalysed by 3-oxoacyl-[acyl-carrier protein] reductase: PYS61_05200.
Long-chain fatty acid => Long-chain acyl-CoA. ATP + Long-chain fatty acid + CoA <=> AMP + Diphosphate + Long-chain acyl-CoA (R00390, EC 6.2.1.3). Catalysed by long-chain-fatty-acid---CoA ligase: PYS61_03020, PYS61_03400.

[Modules complete in this genome]
beta-Oxidation, acyl-CoA synthesis (M00086)
